Pathway: Lysosome - Prevotella scopos
KEGG pathway pscj04142
Organism: Prevotella scopos (Prokaryotes > Bacteria > Bacteroidota > Prevotella)
Projected from a reference pathway through KEGG orthologs, so not all of it need apply to this organism.
Only part of this genome's gene assignments is listed here.
Class: Cellular Processes > Transport and catabolism

[Genes]
  J4856_01160: exo-alpha-sialidase [K01186; EC 3.2.1.18]
  J4856_12970: beta-N-acetylglucosaminidase domain-containing protein [K01197; EC 3.2.1.35]
  J4856_01180: alpha-L-fucosidase [K01206; EC 3.2.1.51]
  J4856_10965: alpha-L-fucosidase [K01206; EC 3.2.1.51]
  J4856_00440: family 20 glycosylhydrolase [K12373; EC 3.2.1.52]
  J4856_04090: beta-N-acetylhexosaminidase [K12373; EC 3.2.1.52]
  J4856_07585: family 20 glycosylhydrolase [K12373; EC 3.2.1.52]
